Propanoate degradation in Sphingobacterium deserti

Class: Organic acid metabolism. Proteins placed by automatic annotation (unreviewed entries).

Member: methylisocitrate lyase (EC 4.1.3.30). Genes: prpB (DI53_0203, A0A0B8T5S3)
  (2S,3R)-3-hydroxybutane-1,2,3-tricarboxylate = pyruvate + succinate [RHEA:16809]
